Protein modification > phosphorylation > TKL protein kinase superfamily > LRR-XIII protein kinase families
Triticum turgidum, MapMan bin assignment (PLAZA 5.0)

Identifier: 18.4.1.13
Parent bin: Protein modification > phosphorylation > TKL protein kinase superfamily
Child terms with annotated genes: Protein modification > phosphorylation > TKL protein kinase superfamily > LRR-XIII protein kinase families > protein kinase (LRR-XIIIa) (6); Protein modification > phosphorylation > TKL protein kinase superfamily > LRR-XIII protein kinase families > protein kinase (LRR-XIIIb) (6)

Protein modification > phosphorylation > TKL protein kinase superfamily > LRR-XIII protein kinase families > protein kinase (LRR-XIIIa) (6):
TRITD5Bv1G001920, TRITD3Bv1G082670, TRITD5Av1G002610, TRITD3Av1G074500, TRITD4Av1G041560, TRITD4Bv1G129430

Protein modification > phosphorylation > TKL protein kinase superfamily > LRR-XIII protein kinase families > protein kinase (LRR-XIIIb) (6):
TRITD6Bv1G196670, TRITD7Av1G016960, TRITD4Av1G245180, TRITD7Av1G052720, TRITD7Bv1G027340, TRITD6Av1G201490
